TCA cycle in Luteipulveratus mongoliensis MN07 A0370
Subsystem of EMBL GEMs Luteipulveratus mongoliensis MN07 A0370, a genome-scale metabolic model of Luteipulveratus mongoliensis MN07 A0370. It holds 4 reactions and 5 genes.
The model file names no subsystems; reactions are grouped by the subsystem or pathway that their identifiers have in BiGG, VMH, KEGG or MetaCyc, so a group may be only a fragment of its pathway.

- 2-Oxoglutarate + CoA + H+ + Oxidized ferredoxin -> CO2 + Succinyl-CoA + Reduced ferredoxin in the cytosol. 2-oxoglutarate synthase (rev) (EC 1.2.7.3), no gene assigned.
- ATP + Bicarbonate + Pyruvate -> ADP + H+ + Oxaloacetate + Phosphate in the cytosol. Pyruvate carboxylase (EC 6.4.1.1), encoded by WP_052589568.1 or WP_052589680.1 or WP_052591599.1 or WP_052593162.1.
- NAD+ + Dihydrolipoamide -> H+ + NADH + Lipoamide in the cytosol. Pyruvate dehydrogenase (dihydrolipoamide dehydrogenase) reversible (EC 1.8.1.4), encoded by WP_052596981.1.
- 2-Oxoglutarate + H+ + Lipoamide <-> CO2 + S Succinyldihydrolipoamide in the cytosol. Oxoglutarate dehydrogenase (lipoamide) (EC 1.2.4.2), no gene assigned.